A KEGG organism pathway
Organism: Arsenicicoccus sp. oral taxon 190 (Prokaryotes > Bacteria > Actinomycetota > Arsenicicoccus)
The steps and any description are KEGG's general ones. This genome's genes are matched to them by orthology.

Genes
- ADJ73_11910: hypothetical protein [K03072]
- ADJ73_11915: preprotein translocase subunit SecF [K03074]
- ADJ73_07985: preprotein translocase subunit SecE [K03073]
- ADJ73_13140: preprotein translocase subunit SecG [K03075]
- ADJ73_08170: preprotein translocase subunit SecY [K03076]
- ADJ73_05250: preprotein translocase subunit YidC [K03217]
- ADJ73_09100: preprotein translocase subunit SecA [K03070; EC 7.4.2.8]
- ADJ73_15025: cell division protein FtsY [K03110]
- ADJ73_15000: signal recognition particle [K03106; EC 3.6.5.4]
- ADJ73_12600: hypothetical protein [K03116]
- ADJ73_08695: hypothetical protein [K03117]
- ADJ73_12595: preprotein translocase subunit TatC [K03118]

Name of this pathway: Bacterial secretion system - Arsenicicoccus sp. oral taxon 190
KEGG pathway ars03070
Class: Environmental Information Processing > Membrane transport
